Organism: Zea mays CML69
Source: MaizeGDB_E2P2_CML69 E2P2 pathway table (computationally predicted pathway/genome database)

Reaction steps:
1. fumarate + H2O <=> (S)-malate (EC 4.2.1.2)
   enzyme: fumarate hydratase, encoded by Zm00020ab016640, Zm00020ab055220, Zm00020ab083970, Zm00020ab167470, Zm00020ab175680, Zm00020ab304180, Zm00020ab313290, Zm00020ab313320
   follows step 9
2. (S)-malate + NAD+ <=> oxaloacetate + NADH + H+ (EC 1.1.1.37)
   enzyme: (S)-malate dehydrogenase (NAD(+), oxaloacetate-forming), encoded by Zm00020ab041870, Zm00020ab046490, Zm00020ab053350, Zm00020ab059650, Zm00020ab062610, Zm00020ab075570, Zm00020ab135470, Zm00020ab159930, Zm00020ab181600, Zm00020ab190560, Zm00020ab195780, Zm00020ab224610, Zm00020ab300710, Zm00020ab332600, Zm00020ab345030, Zm00020ab348940, Zm00020ab428270, Zm00020ab439810
3. acetyl-CoA + H2O + oxaloacetate => citrate + coenzyme A + H+ (EC 2.3.3.3, 2.3.3.16, 2.3.3.1)
   enzyme: citrate (Re)-synthase, encoded by Zm00020ab209040, Zm00020ab209050, Zm00020ab239640, Zm00020ab242540
4. citrate <=> cis-aconitate + H2O (EC 4.2.1.3)
   no enzyme is linked to this step in the database
5. cis-aconitate + H2O <=> D-threo-isocitrate (EC 4.2.1.3)
   no enzyme is linked to this step in the database
6. NAD+ + D-threo-isocitrate => 2-oxoglutarate + NADH + CO2 (EC 1.1.1.286, 1.1.1.41)
   enzyme: isocitrate--homoisocitrate dehydrogenase, encoded by Zm00020ab054180, Zm00020ab129700, Zm00020ab185780, Zm00020ab249390, Zm00020ab337320, Zm00020ab432350
7. 2-oxoglutarate + coenzyme A + NAD+ => succinyl-CoA + CO2 + NADH (EC 1.2.1.105)
   no enzyme is linked to this step in the database
8. succinyl-CoA + ADP + phosphate <=> succinate + coenzyme A + ATP (EC 6.2.1.5)
   enzyme: succinate--CoA ligase (ADP-forming), encoded by Zm00020ab108280, Zm00020ab187090, Zm00020ab250840, Zm00020ab329840
9. an electron-transfer quinone + succinate [in] <=> an electron-transfer quinol + fumarate [in] (EC 1.3.5.1; location: inner membrane (sensu Gram-negative Bacteria))
   enzyme: succinate dehydrogenase, encoded by Zm00020ab045440, Zm00020ab058450, Zm00020ab093890, Zm00020ab098010, Zm00020ab099410, Zm00020ab118630, Zm00020ab175210, Zm00020ab189510, Zm00020ab217180, Zm00020ab222050, Zm00020ab223990, Zm00020ab232030, Zm00020ab265000, Zm00020ab294900, Zm00020ab297760, Zm00020ab303590, Zm00020ab342650, Zm00020ab363020, Zm00020ab380480, Zm00020ab424550

Genes (60): Zm00020ab016640, Zm00020ab055220, Zm00020ab083970, Zm00020ab167470, Zm00020ab175680, Zm00020ab304180, Zm00020ab313290, Zm00020ab313320, Zm00020ab041870, Zm00020ab046490, Zm00020ab053350, Zm00020ab059650, Zm00020ab062610, Zm00020ab075570, Zm00020ab135470, Zm00020ab159930, Zm00020ab181600, Zm00020ab190560, Zm00020ab195780, Zm00020ab224610, Zm00020ab300710, Zm00020ab332600, Zm00020ab345030, Zm00020ab348940, Zm00020ab428270, Zm00020ab439810, Zm00020ab209040, Zm00020ab209050, Zm00020ab239640, Zm00020ab242540, Zm00020ab054180, Zm00020ab129700, Zm00020ab185780, Zm00020ab249390, Zm00020ab337320, Zm00020ab432350, Zm00020ab108280, Zm00020ab187090, Zm00020ab250840, Zm00020ab329840, Zm00020ab045440, Zm00020ab058450, Zm00020ab093890, Zm00020ab098010, Zm00020ab099410, Zm00020ab118630, Zm00020ab175210, Zm00020ab189510, Zm00020ab217180, Zm00020ab222050, Zm00020ab223990, Zm00020ab232030, Zm00020ab265000, Zm00020ab294900, Zm00020ab297760, Zm00020ab303590, Zm00020ab342650, Zm00020ab363020, Zm00020ab380480, Zm00020ab424550

This is the pathway TCA cycle II (plants and fungi)

Identifier: PWY-5690
Synonyms: TCA cycle -- aerobic respiration; tricarboxylic acid cycle; citric acid cycle; Szent-Gyorgyi-Krebs cycle; Krebs cycle
Pathway class: TCA cycle
Evidence in the reference record: computational

Summary (from the reference record of this pathway):
One of the main differences between the eukaryotic TCA cycle (described in this pathway) and the prokaryotic TCA cycle I (prokaryotic) is that the later contains an alternative route between (S)-malate and oxaloacetate, catalyzed by the enzyme malate:quinone oxidoreductase (EC 1.1.99.16). That enzyme is found in some bacteria, but is absence from most eukaryotes, in which the reaction is catalyzed only by the mitochondrial malate dehydrogenase (EC 1.1.1.37). Another difference concerns the enzyme isocitrate dehydrogenase. Prokaryotes possess only an isocitrate dehydrogenase (NADP-dependent) form, which supports both respiration via the TCA cycle and glutamate biosynthesis for anabolic reactions. Eukaryotes, on the other hand, have two types of the enzyme - NADP-dependent forms (EC 1.1.1.42) and NAD-dependent forms (EC 1.1.1.41). It has been shown that the NADP-dependent enzymes are involved primarily in glutamate biosynthesis, while the NAD-dependent enzymes are involved in respiration [PMID 2198251].
